Ubiquinone biosynthesis in Reichenbachiella BKB1-1

Genome GCF_025502585.1 (Bacteroidota); 3 of 9 orthologous groups present.

- UbiA, 4-hydroxybenzoate polyprenyltransferase (COG0382; EC 2.5.1.39): N6H18_RS00425 (WP_262309875.1, 291 aa), N6H18_RS06665 (WP_262311064.1, 286 aa), N6H18_RS06775 (WP_262311084.1, 287 aa)
- UbiH, 2-polyprenyl-6-methoxyphenol hydroxylase (COG0654; EC 1.14.13.240): N6H18_RS11490 (WP_262308419.1, 384 aa)
- UbiG, 2-polyprenyl-6-hydroxyphenol methylase (COG2227; EC 2.1.1.222): N6H18_RS04390 (WP_262310620.1, 250 aa), N6H18_RS04465 (WP_262310634.1, 257 aa), N6H18_RS05595 (WP_262310854.1, 293 aa), N6H18_RS06785 (WP_262311086.1, 235 aa), N6H18_RS11915 (WP_262308500.1, 200 aa), N6H18_RS18570 (WP_262309783.1, 226 aa)
Not found in this genome: UbiC (COG3161), UbiD (COG0043), UbiX (COG0163), AarF (COG0661), COQ7 (COG2941), COQ4 (COG5031)
